Organism: Durio zibethinus
Source: MapMan bin assignment (PLAZA 5.0)

Genes assigned to this bin (2):
- Duzib205G1198
- Duzib068G0560

MapMan bin: Secondary metabolism > terpenoids > methylerythritol phosphate (MEP) pathway > 1-deoxy-D-xylulose 5-phosphate reductase (DXR)
Identifier: 9.1.2.3
Parent bin: Secondary metabolism > terpenoids > methylerythritol phosphate (MEP) pathway
